# Protein translocation > mitochondrion > inner mitochondrion membrane TIM translocation system > component Tim17

Organism: Spirodela polyrhiza
Source: MapMan bin assignment (PLAZA 5.0)

Genes assigned to this bin (2):
- Spipo16G0002200
- Spipo17G0020500

Identifier: 23.2.3.4
Parent bin: Protein translocation > mitochondrion > inner mitochondrion membrane TIM translocation system
